A KEGG organism pathway
Organism: Ensifer canadensis (Prokaryotes > Bacteria > Alphaproteobacteria > Ensifer)
Genes are placed on KEGG's reference pathway by orthology. The organism may not use every step.

## Reactions
* di-trans,poly-cis-Undecaprenyl diphosphate => di-trans,poly-cis-Undecaprenyl phosphate. di-trans,poly-cis-Undecaprenyl diphosphate + H2O <=> di-trans,poly-cis-Undecaprenyl phosphate + Orthophosphate (R05627, EC 3.6.1.27). Catalysed by undecaprenyl-diphosphatase: J3R84_19310.

This pathway is Teichoic acid biosynthesis - Ensifer canadensis.
KEGG pathway ecaa00552
Class: Metabolism > Glycan biosynthesis and metabolism
